# Solute transport > carrier-mediated transport > IT superfamily > phosphate transporter (PHO)

Organism: Cucumis sativus
Source: MapMan bin assignment (MapMan store resource 536)

Genes assigned to this bin (7):
csav3_5g033820 csav3_5g033010 csav3_5g032990 csav3_5g038200 csav3_5g025280 csav3_5g038220 csav3_3g011910

Identifier: 24.2.7.4
Parent bin: Solute transport > carrier-mediated transport > IT superfamily
